Pentose and glucuronate interconversions in Hominisplanchenecus faecis
Subsystem of 2885351.3 (emmamglass/ProbioticsAndWomensHealth), a genome-scale metabolic model of Hominisplanchenecus faecis. It holds 6 reactions and 6 genes.
The model file names no subsystems; reactions are grouped by the subsystem or pathway that their identifiers have in BiGG, VMH, KEGG or MetaCyc, so a group may be only a fragment of its pathway.
The model names genes by KEGG entries, such as rum:CK1_37570. These are probably homologs, not this organism's own genes.

1. 2,5-dioxopentanoate:NADP+ 5-oxidoreductase, EC 1.2.1.26, 1.2.1.3
   2,5-Dioxopentanoate + H2O + NADP <=> NADPH + 2-Oxoglutarate + 2 H+  (cytosol)
   Genes: rum:CK1_37570

2. GALU, EC 2.7.7.9
   UTP + Glucose-1-phosphate <=> PPi + UDP-glucose  (cytosol)
   Genes: aak:AA2016_1060

3. D-xylose:NADP+ 1-oxidoreductase, EC 1.1.1.179
   beta-D-Xylose + NADP <=> D-Xylonolactone + NADPH + H+  (cytosol)
   Genes: ppy:PPE_00921

4. D-Ribitol-5-phosphate:NADP+ 2-oxidoreductase, EC 1.1.1.137, 1.1.1.405
   Ribitol 5-phosphate + NADP <=> NADPH + H+ + D-Ribulose5-phosphate  (cytosol)
   Genes: cls:CXIVA_02110

5. CTP:D-ribitol-5-phosphate cytidylyltransferase, EC 2.7.7.40
   CTP + Ribitol 5-phosphate <=> CDP-ribitol + PPi  (cytosol)
   Genes: ehl:EHLA_2453

6. D-Altronate:NAD+ 3-oxidoreductase, EC 1.1.1.58
   D-Altronate + NAD <=> D-Tagaturonate + NADH + H+  (cytosol)
   Genes: sbu:SpiBuddy_3010

Genes: rum:CK1_37570, aak:AA2016_1060, ppy:PPE_00921, cls:CXIVA_02110, ehl:EHLA_2453, sbu:SpiBuddy_3010